Organism: Xenorhabdus miraniensis. Proteins placed by automatic annotation (unreviewed entries).

Sub-pathway: indole and pyruvate from L-tryptophan
Step 1 of 1: tryptophanase (EC 4.1.99.1). Genes: tnaA (Xmir_03617, A0A2D0JLB6)
  L-tryptophan + H2O = indole + pyruvate + NH4(+) [RHEA:19553]

Pathway: L-tryptophan degradation via pyruvate pathway (amino-acid degradation) in Xenorhabdus miraniensis.
